MapMan bin: Coenzyme metabolism > iron-sulfur cluster assembly machinery > cytosolic CIA system > transfer phase > carrier protein (CIA2/AE7)
Species: Durio zibethinus
Database: MapMan bin assignment (PLAZA 5.0)
Identifier: 7.11.3.2.2
Parent bin: Coenzyme metabolism > iron-sulfur cluster assembly machinery > cytosolic CIA system > transfer phase

Genes assigned to this bin (4):
- Duzib150G0350
- Duzib187G1657
- Duzib168G0037
- Duzib147G0060
